KLHL7
Organism: Homo sapiens
Evidence: text mining, prediction, high-throughput screens or automatic expansion of pathway diagrams; not curated as such by hand
Identifier: Q8IXQ5
Protein name: Kelch-like protein 7

Text-mined or predicted regulation:
1. E2F4 (Transcription factor E2F4) regulates transcription of KLHL7 [HTRIdb, PAZAR, DoRothEA confidence D; PMID 17531812]
2. Transcription factors without a cited paper, each regulates transcription of KLHL7: CEBPA, CTCF, E2F1, ETS1, FOXA1, GATA3, MITF, STAT1, TFAP2C [PAZAR, DoRothEA confidence D]